Tricarboxylic acid cycle in Nocardia pseudobrasiliensis

Class: Carbohydrate metabolism. Proteins placed by automatic annotation (unreviewed entries).

Sub-pathway: succinyl-CoA from 2-oxoglutarate (dehydrogenase route)
Step 1 of 1: dihydrolipoyllysine-residue succinyltransferase (EC 2.3.1.61); oxoglutarate dehydrogenase (succinyl-transferring) (EC 1.2.4.2). Genes: DFR76_101151 (A0A370ID43)
  N(6)-[(R)-dihydrolipoyl]-L-lysyl-[protein] + succinyl-CoA = N(6)-[(R)-S(8)-succinyldihydrolipoyl]-L-lysyl-[protein] + CoA [RHEA:15213]
  N(6)-[(R)-lipoyl]-L-lysyl-[protein] + 2-oxoglutarate + H(+) = N(6)-[(R)-S(8)-succinyldihydrolipoyl]-L-lysyl-[protein] + CO2 [RHEA:12188]

Sub-pathway: succinate from succinyl-CoA (ligase route)
Step 1 of 1: succinate--CoA ligase (ADP-forming) (EC 6.2.1.5); succinate--CoA ligase (GDP-forming) (EC 6.2.1.4). Genes: sucC (DFR76_104393, A0A370I7D9), sucD (DFR76_104394, A0A370IB67)
  succinate + ATP + CoA = succinyl-CoA + ADP + phosphate [RHEA:17661]
  GTP + succinate + CoA = succinyl-CoA + GDP + phosphate [RHEA:22120]

Sub-pathway: fumarate from succinate (eukaryal route)
Step 1 of 1: succinate dehydrogenase (EC 1.3.5.1). Genes: DFR76_108161 (A0A370I0S1)
  a quinone + succinate = fumarate + a quinol [RHEA:40523]

Sub-pathway: (S)-malate from fumarate
Step 1 of 1: fumarate hydratase (EC 4.2.1.2). Genes: fumC (DFR76_11930, A0A370HL41)
  (S)-malate = fumarate + H2O [RHEA:12460]

Sub-pathway: oxaloacetate from (S)-malate (quinone route)
Step 1 of 1: malate dehydrogenase (quinone) (EC 1.1.5.4). Genes: mqo (DFR76_107230, A0A370I289), mqo (DFR76_107381, A0A370I2Q5)
  (S)-malate + a quinone = a quinol + oxaloacetate [RHEA:46012]

Sub-pathway: isocitrate from oxaloacetate
Step 1 of 2: citrate synthase (unknown stereospecificity) (EC 2.3.3.16); citrate (Si)-synthase (EC 2.3.3.1). Genes: DFR76_115239 (A0A370HPY2), DFR76_114149 (A0A370HWT6), DFR76_106380 (A0A370I458)
  oxaloacetate + acetyl-CoA + H2O = citrate + CoA + H(+) [RHEA:16845]
Step 2 of 2: aconitate hydratase (EC 4.2.1.3); 2-methylisocitrate dehydratase (EC 4.2.1.99). Genes: DFR76_103265 (A0A370ICQ8)
  citrate = D-threo-isocitrate [RHEA:10336]
  (2S,3R)-3-hydroxybutane-1,2,3-tricarboxylate = 2-methyl-cis-aconitate + H2O [RHEA:17941]

Not placed at a step:
Other members. Genes: DFR76_114146 (A0A370HTZ7), DFR76_106381 (A0A370I459)
